One subsystem of Path2Models BMID000000140447, a genome-scale metabolic model of Photorhabdus asymbiotica subsp. asymbiotica (strain ATCC 43949 / 3105-77): 1 reaction and 1 gene.
The model assigns no subsystems; reactions are grouped by the KEGG pathway of their KEGG reaction, so a group may be only a fragment of its pathway. Arrows are two-way because the pipeline did not curate directions.

1. delta2-isopentenyl-diphosphate:tRNA isopentenyltransferase, EC 2.5.1.75, 2.5.1.8
   Dimethylallyl diphosphate + polynucleotide ⇌ diphosphate(3-) + tRNA containing 6-isopentenyladenosine  (intracellular)
   Genes: PAU_04081
   KEGG R01122

Subsystem: Zeatin biosynthesis